Regulation of HSF1-mediated heat shock response

Organism: Rattus norvegicus
Source: Reactome R-RNO-3371453; GO: regulation of cellular response to heat (GO:1900034)

Inferred computationally, by protein orthology, from the curated human pathway; names of forms and residue numbers follow that pathway's proteins.

PMID: 7623826

Parent pathway: Cellular response to heat stress

Steps, following the curated links (steps without a link are placed after those that make their inputs):

Step 1: HSP110s exchange ATP for ADP on HSP70s:ADP
Reaction: HSP70s:ADP + ATP => HSP70s:ATP + ADP
Takes place in: cytosol
Enzyme or catalyst: HSP70 NEFs, adenyl-nucleotide exchange factor activity
Inhibitors (-): ST13 tetramer
Where:
  HSP70s:ADP = any of HSPA1A:ADP, HSPA12A:ADP, HSPA12B:ADP, HSP13:ADP, HSP14:ADP, HSPA1L:ADP, HSPA2:ADP, HSPA4:ADP, HSPA5:ADP, HSPA8:ADP, HSPA9:ADP
  HSPA1A:ADP = complex of Homologues of HSPA1A, ADP
  Homologues of HSPA1A = any of HSPA1A, HSPA1A (Hspa1b)
  HSPA12A:ADP = complex of HSPA12A, ADP
  HSPA12B:ADP = complex of Hspa12b, ADP
  HSP13:ADP = complex of HSPA13, ADP
  HSP14:ADP = complex of HSPA14, ADP
  HSPA1L:ADP = complex of HSPA1L, ADP
  HSPA2:ADP = complex of HSPA2, ADP
  HSPA4:ADP = complex of HSPA4, ADP
  HSPA5:ADP = complex of HSPA5, ADP
  HSPA8:ADP = complex of HSPA8, ADP
  HSPA9:ADP = complex of HSPA9, ADP
  HSP70s:ATP = any of HSPA1A:ATP, HSPA12A:ATP, HSPA12B:ATP, HSPA13:ATP, HSPA14:ATP, HSPA1L:ATP, HSPA2:ATP, HSPA4:ATP, HSPA5:ATP, HSPA8:ATP, HSPA9:ATP
  HSPA1A:ATP = complex of ATP, Homologues of HSPA1A
  HSPA12A:ATP = complex of ATP, HSPA12A
  HSPA12B:ATP = complex of ATP, Hspa12b
  HSPA13:ATP = complex of HSPA13, ATP
  HSPA14:ATP = complex of ATP, HSPA14
  HSPA1L:ATP = complex of HSPA1L, ATP
  HSPA2:ATP = complex of ATP, HSPA2
  HSPA4:ATP = complex of HSPA4, ATP
  HSPA5:ATP = complex of ATP, HSPA5
  HSPA8:ATP = complex of ATP, HSPA8
  HSPA9:ATP = complex of ATP, HSPA9
  HSP70 NEFs = any of HSPH1, BAG1-5
  BAG1-5 = any of BAG1, BAG2, Q5U2U8, A0A8I6AP78, BAG5
  ST13 tetramer = complex of 4 ST13
PMID: 18550409, 9873016, 9305631, 7585962, 8721986
Leads to: step 5

Step 2: Hikeshi binds HSP70s:ATP
Reaction: HSP70s:ATP + Hikeshi => Hikeshi:HSP70s:ATP
Takes place in: cytosol
Where:
  Hikeshi:HSP70s:ATP = complex of HSP70s:ATP, Hikeshi
PMID: 22541429

Step 3: NPC transports Hikeshi:HSP70s:ATP from cytosol to nucleoplasm
Reaction: Hikeshi:HSP70s:ATP [cytosol] => Hikeshi:HSP70s:ATP [nucleoplasm]
Enzyme or catalyst: Nuclear Pore Complex (NPC) [nuclear envelope], structural constituent of nuclear pore
Where:
  Nuclear Pore Complex (NPC) = complex of 16 Nup42, 16 NUP188, 8 NUP98-4, 8 NUP214, 16 TPR, 32 Nup107-160 complex, 8 NUP153, 8 AAAS(1-546), 32 NDC1, 16 Ghost homologue of SEH1L-2, 32 NUP88, 16 POM121, 48 RAE1, 32 Nup62 Complex, 32 NUP50, 16 NUP210, 32 Nup93 complex, 8 RANBP2
  Nup107-160 complex = complex of NUP85, NUP160, NUP107, NUP133, NUP37, SEC13, NUP43, Ghost homologue of SEH1L-1, NUP98-5
  Nup62 Complex = complex of NUP58-1, NUP62, NUP54
  Nup93 complex = complex of NUP205, NUP155, NUP35, NUP93
PMID: 22541429

Step 4: HSP40s activate intrinsic ATPase activity of HSP70s in the nucleoplasm
Reaction: H2O + Hikeshi:HSP70s:ATP => Pi + HSP70s:ADP + Hikeshi
Takes place in: nucleoplasm
Enzyme or catalyst: DNAJB1,B6,C2,C7, ATPase activator activity
Where:
  DNAJB1,B6,C2,C7 = any of DNAJB1, DNAJB6, DNAJC2
PMID: 1586970

Step 5: HSP40s activate intrinsic ATPase activity of HSP70s in the cytosol
Reaction: HSP70s:ATP + H2O => HSP70s:ADP + Pi
Takes place in: cytosol
Enzyme or catalyst: DNAJB1,B6,C2,C7, ATPase activator activity
PMID: 12974469, 15802566, 9920933, 10954706, 12853476, 1586970, 1754405

Step 6: Constitutive phosphorylation by pERK1/2
Reaction: HSF1 + ATP => phospho-Hsf1 {O-phospho-L-serine at 307} + ADP
Takes place in: cytosol
Enzyme or catalyst: p-ERK dimer, protein serine/threonine kinase activity (EC 2.7.11.-)
Where:
  p-ERK dimer = any of p-T202, Y204 MAPK3 dimer, p-T185,Y187 MAPK1 dimer
  p-T202, Y204 MAPK3 dimer = complex of 2 p-T202,Y204-MAPK3 (Mapk3)
  p-T202,Y204-MAPK3 (Mapk3): with O-phospho-L-threonine at 202, O4'-phospho-L-tyrosine at 204
  p-T185,Y187 MAPK1 dimer = complex of 2 p-T185,Y187-MAPK1 (Mapk1)
  p-T185,Y187-MAPK1 (Mapk1): with O-phospho-L-threonine at 185, O4'-phospho-L-tyrosine at 187
PMID: 8940068, 15364926, 8946918, 9121459, 12917326
Leads to: step 8

Step 7: Constitutive phosphorylation by GSK3
Reaction: HSF1 + ATP => phospho-Hsf1 {O-phospho-L-serine at 303} + ADP
Takes place in: cytosol
Enzyme or catalyst: Gsk3b, protein serine/threonine kinase activity (EC 2.7.11.-)
PMID: 8940068, 15364926, 12665592, 8946918, 9660838, 9121459, 21253609, 12917326
Leads to: step 8

Step 8: p-S303,307-HSF1 binds YWHAE (14-3-3)
Reaction: phospho-Hsf1 {O-phospho-L-serine at 307, O-phospho-L-serine at 303} + YWHAE dimer => p-S303,307-HSF1:YWHAE
Takes place in: cytosol
Where:
  YWHAE dimer = complex of 2 YWHAE
  p-S303,307-HSF1:YWHAE = complex of phospho-Hsf1 {O-phospho-L-serine at 307, O-phospho-L-serine at 303}, YWHAE dimer
PMID: 15364926, 12917326

Step 9: SIRT1 binds to HSF1
Reaction: SIRT1 + HSP70:DNAJB1:Ac-K80-HSF1 trimer:target gene => SIRT1:HSP70:DNAJB1:Ac-K80-HSF1:target gene
Takes place in: nucleoplasm
Activators (+): RPS19BP1
Where:
  HSP70:DNAJB1:Ac-K80-HSF1 trimer:target gene = complex of Ghost homologue of HSF1 target gene, Ac-K80-HSF1 trimer, HSP70:DNAJB1
  Ac-K80-HSF1 trimer = complex of 3 Ac-K80-hC36,103-HSF1
  Ac-K80-hC36,103-HSF1: with L-cystine (cross-link) at 103, L-cystine (cross-link) at 36, N6-acetyl-L-lysine at 80
  HSP70:DNAJB1 = complex of HSPA (HSP70) proteins, DNAJB1 dimer
  HSPA (HSP70) proteins = any of Homologues of HSPA1A, HSPA8, HSPA2, HSPA1L
  DNAJB1 dimer = complex of 2 DNAJB1
  SIRT1:HSP70:DNAJB1:Ac-K80-HSF1:target gene = complex of SIRT1, HSP70:DNAJB1:Ac-K80-HSF1 trimer:target gene
PMID: 19229036, 23349863
Leads to: step 10

Step 10: SIRT1 deacetylates HSF1
Reaction: NAD + H2O + SIRT1:HSP70:DNAJB1:Ac-K80-HSF1:target gene => HSP70:DNAJB1:HSF1 trimer:target gene + SIRT1 + 2'-O-acetyl-ADP-ribose + NAM
Takes place in: nucleoplasm
Enzyme or catalyst: SIRT1:HSP70:DNAJB1:Ac-K80-HSF1:target gene, NAD-dependent protein lysine deacetylase activity (active unit: SIRT1) (EC 2.3.1.286)
Where:
  HSP70:DNAJB1:HSF1 trimer:target gene = complex of HSF1 trimer:target gene, HSP70:DNAJB1
  HSF1 trimer:target gene = complex of Ghost homologue of HSF1 target gene, HSF1 trimer
  HSF1 trimer = complex of 3 hC36,103-HSF1
  hC36,103-HSF1: with L-cystine (cross-link) at 103, L-cystine (cross-link) at 36
  2'-O-acetyl-ADP-ribose = 2''-O-acetyl-ADP-D-ribose(2-)
  NAM = nicotinamide
PMID: 19914676, 11095969, 11747420, 19229036, 23349863

Step 11: RPA1 binds HSF1
Reaction: HSF1 trimer + RPA heterotrimer => HSF1:RPA
Takes place in: nucleoplasm
Where:
  RPA heterotrimer = complex of RPA1, RPA3, RPA2
  HSF1:RPA = complex of HSF1 trimer, RPA heterotrimer
PMID: 22940245
Follows, from another pathway: Trimerization of HSF1 in the nucleus (in HSF1 activation)

Step 12: MAPKAPK2 phosphorylates HSF1
Reaction: HSF1 + ATP => phospho-Hsf1 {O-phospho-L-serine at 121} + ADP
Takes place in: cytosol
Enzyme or catalyst: Mapkapk2, protein serine/threonine kinase activity (EC 2.7.11.-)
PMID: 16278218

Genes (62): A0A8I6AP78, Aaas, Bag1, Bag2, Bag5, Dnajb1, Dnajb6, Dnajc2, Gsk3b, Hikeshi, Hsf1, Hspa12a, Hspa12b, Hspa13, Hspa14, Hspa1a, Hspa1b, Hspa1l, Hspa2, Hspa4, Hspa5, Hspa8, Hspa9, Hsph1, Mapk1, Mapk3, Mapkapk2, Ndc1, Nup107, Nup133, Nup153, Nup155, Nup160, Nup188, Nup205, Nup210, Nup214, Nup35, Nup37, Nup42, Nup43, Nup50, Nup54, Nup58, Nup62, Nup85, Nup88, Nup93, Nup98, Pom121, Q5U2U8, Rae1, Ranbp2, Rpa1, Rpa2, Rpa3, Rps19bp1, Sec13, Sirt1, St13, Tpr, Ywhae